5-phospho-alpha-D-ribose 1-diphosphate biosynthesis in Gordonia effusa NBRC 100432

Class: Metabolic intermediate biosynthesis. Proteins placed by automatic annotation (unreviewed entries).

Sub-pathway: 5-phospho-alpha-D-ribose 1-diphosphate from D-ribose 5-phosphate (route I)
Step 1 of 1: ribose-phosphate diphosphokinase (EC 2.7.6.1). Genes: prs (GOEFS_115_00060, H0R5L5)
  D-ribose 5-phosphate + ATP = 5-phospho-alpha-D-ribose 1-diphosphate + AMP + H(+) [RHEA:15609]
